Path2Models BMID000000140511: Indole alkaloid biosynthesis
Organism: Taeniopygia guttata
1 reaction and 1 gene.
The model assigns no subsystems; reactions are grouped by the KEGG pathway of their KEGG reaction, so a group may be only a fragment of its pathway. Arrows are two-way because the pipeline did not curate directions.

reaction | equation | compartment | EC | gene rule | PMID
L-Tryptophan decarboxy-lyase | H(+) + L-tryptophan zwitterion <=> CO(2) + tryptaminium | intracellular | 4.1.1.28 | DDC | -